Organism: Monosporascus ibericus. Proteins placed by automatic annotation (unreviewed entries).

Sub-pathway: alpha-D-mannose 1-phosphate from D-fructose 6-phosphate
Step 1 of 2: mannose-6-phosphate isomerase (EC 5.3.1.8). Genes: DL764_008666 (A0A4Q4SZQ7), DL764_004179 (A0A4Q4TDL6)
  D-mannose 6-phosphate = D-fructose 6-phosphate [RHEA:12356]
Step 2 of 2: phosphomannomutase (EC 5.4.2.8). Genes: DL764_010685 (A0A4Q4SS76)
  alpha-D-mannose 1-phosphate = D-mannose 6-phosphate [RHEA:11140]

Sub-pathway: GDP-alpha-D-mannose from alpha-D-mannose 1-phosphate (GTP route)
Step 1 of 1: mannose-1-phosphate guanylyltransferase (EC 2.7.7.13). Genes: DL764_010413 (A0A4Q4SSS9)
  alpha-D-mannose 1-phosphate + GTP + H(+) = GDP-alpha-D-mannose + diphosphate [RHEA:15229]

Pathway: GDP-alpha-D-mannose biosynthesis (nucleotide-sugar biosynthesis) in Monosporascus ibericus.
